Phosphatidylglycerol biosynthesis in Mesobacillus persicus

Class: Phospholipid metabolism. Proteins placed by automatic annotation (unreviewed entries).

Sub-pathway: phosphatidylglycerol from CDP-diacylglycerol
Step 1 of 2: CDP-diacylglycerol--glycerol-3-phosphate 1-phosphatidyltransferase (EC 2.7.8.5). Genes: SAMN05192533_103122 (A0A1H7YVF6)
  a CDP-1,2-diacyl-sn-glycerol + sn-glycerol 3-phosphate = a 1,2-diacyl-sn-glycero-3-phospho-(1'-sn-glycero-3'-phosphate) + CMP + H(+) [RHEA:12593]
